A KEGG organism pathway
Organism: Flagellimonas marinaquae (Prokaryotes > Bacteria > Bacteroidota > Flagellimonas)
Projected from a reference pathway through KEGG orthologs, so not all of it need apply to this organism.

[Reaction sequence 1 (genes listed for only part of it)]
(1) Malonyl-[acyl-carrier protein] => Malonyl-[acp] methyl ester. Reaction R09543. No gene is listed for this step.
(2) Malonyl-[acp] methyl ester => 3-Ketoglutaryl-[acp] methyl ester. Malonyl-[acp] methyl ester + Malonyl-[acyl-carrier protein] <=> 3-Ketoglutaryl-[acp] methyl ester + CO2 + Acyl-carrier protein (R10115, EC 2.3.1.179). Catalysed by 3-oxoacyl-[acyl-carrier-protein] synthase II: fabF (LDL77_07935).
(3) 3-Ketoglutaryl-[acp] methyl ester => 3-Hydroxyglutaryl-[acp] methyl ester. 3-Ketoglutaryl-[acp] methyl ester + NADPH + H+ <=> 3-Hydroxyglutaryl-[acp] methyl ester + NADP+ (R10116, EC 1.1.1.100). Catalysed by 3-oxoacyl-[acyl-carrier protein] reductase: LDL77_05240, LDL77_10020, fabG (LDL77_18050).
(4) 3-Hydroxyglutaryl-[acp] methyl ester => Enoylglutaryl-[acp] methyl ester. Reaction R10117. No gene is listed for this step.
(5) Enoylglutaryl-[acp] methyl ester => Glutaryl-[acp] methyl ester. Enoylglutaryl-[acp] methyl ester + NADPH + H+ <=> Glutaryl-[acp] methyl ester + NADP+ (R10118, EC 1.3.1.10). Catalysed by enoyl-[acyl-carrier protein] reductase I: LDL77_19720.
(6) Glutaryl-[acp] methyl ester => 3-Ketopimeloyl-[acp] methyl ester. Glutaryl-[acp] methyl ester + Malonyl-[acyl-carrier protein] <=> 3-Ketopimeloyl-[acp] methyl ester + CO2 + Acyl-carrier protein (R10119, EC 2.3.1.179). Catalysed by 3-oxoacyl-[acyl-carrier-protein] synthase II: fabF.
(7) 3-Ketopimeloyl-[acp] methyl ester => 3-Hydroxypimeloyl-[acp] methyl ester. 3-Ketopimeloyl-[acp] methyl ester + NADPH + H+ <=> 3-Hydroxypimeloyl-[acp] methyl ester + NADP+ (R10120, EC 1.1.1.100). Catalysed by 3-oxoacyl-[acyl-carrier protein] reductase: LDL77_05240, LDL77_10020, fabG.
(8) 3-Hydroxypimeloyl-[acp] methyl ester => Enoylpimeloyl-[acp] methyl ester. Reaction R10121. No gene is listed for this step.
(9) Enoylpimeloyl-[acp] methyl ester => Pimeloyl-[acyl-carrier protein] methyl ester. Enoylpimeloyl-[acp] methyl ester + NADPH + H+ <=> Pimeloyl-[acyl-carrier protein] methyl ester + NADP+ (R10122, EC 1.3.1.10). Catalysed by enoyl-[acyl-carrier protein] reductase I: LDL77_19720.
(10) Pimeloyl-[acyl-carrier protein] methyl ester => Pimeloyl-[acyl-carrier protein]. Reaction R09725. No gene is listed for this step.

[Further reactions]
  Pimeloyl-[acyl-carrier protein] => 8-Amino-7-oxononanoate. Pimeloyl-[acyl-carrier protein] + L-Alanine <=> 8-Amino-7-oxononanoate + Acyl-carrier protein + CO2 (R10124, EC 2.3.1.47). Catalysed by 8-amino-7-oxononanoate synthase: LDL77_00885.
  Pimeloyl-CoA => 8-Amino-7-oxononanoate. Pimeloyl-CoA + L-Alanine <=> 8-Amino-7-oxononanoate + CoA + CO2 (R03210, EC 2.3.1.47). Catalysed by 8-amino-7-oxononanoate synthase: LDL77_00885.
  Biotin => Biotinyl-5'-AMP. ATP + Biotin <=> Diphosphate + Biotinyl-5'-AMP (R01074, EC 6.3.4.15). Catalysed by BirA family transcriptional regulator, biotin operon repressor / biotin---[acetyl-CoA-carboxylase] ligase: LDL77_13205.
  Biotinyl-5'-AMP => Holo-[carboxylase]. Biotinyl-5'-AMP + Apo-[carboxylase] <=> AMP + Holo-[carboxylase] (R05145, EC 6.3.4.15). Catalysed by BirA family transcriptional regulator, biotin operon repressor / biotin---[acetyl-CoA-carboxylase] ligase: LDL77_13205.

This pathway is Biotin metabolism - Flagellimonas marinaquae.
KEGG pathway maqi00780
Class: Metabolism > Metabolism of cofactors and vitamins
